Cytoskeleton organisation > microtubular network > microtubule dynamics > microtubule-stabilizing factor (WDL)
Aquilegia oxysepala, MapMan bin assignment (PLAZA 5.0)

Identifier: 20.1.5.2
Parent bin: Cytoskeleton organisation > microtubular network > microtubule dynamics

Genes assigned to this bin (6):
Aqoxy1G00588, Aqoxy2G03567, Aqoxy3G00133, Aqoxy4G02644, Aqoxy5G03590, Aqoxy7G03680
